TRNA-queuosine biosynthesis in Loktanella fryxellensis

Class: tRNA modification. Proteins placed by automatic annotation (unreviewed entries).

Member: tRNA-guanosine(34) preQ1 transglycosylase (EC 2.4.2.29). Genes: tgt (SAMN04488003_101353, A0A1H7YXM9)
  7-aminomethyl-7-carbaguanine + guanosine(34) in tRNA = 7-aminomethyl-7-carbaguanosine(34) in tRNA + guanine [RHEA:24104]
Member: S-adenosylmethionine:tRNA ribosyltransferase-isomerase (EC 2.4.99.17). Genes: queA (SAMN04488003_101261, A0A1H7YS70)
  7-aminomethyl-7-carbaguanosine(34) in tRNA + S-adenosyl-L-methionine = epoxyqueuosine(34) in tRNA + adenine + L-methionine + 2 H(+) [RHEA:32155]
Member: epoxyqueuosine reductase (EC 1.17.99.6). Genes: queG (SAMN04488003_10914, A0A1H8DP20)
  epoxyqueuosine(34) in tRNA + AH2 = queuosine(34) in tRNA + A + H2O [RHEA:32159]
